Organism: Motilimonas pumila. Proteins placed by automatic annotation (unreviewed entries).

Sub-pathway: phosphatidylglycerol from CDP-diacylglycerol
Step 2 of 2: phosphatidylglycerophosphatase (EC 3.1.3.27). Genes: D1Z90_02120 (A0A418YL61)
  a 1,2-diacyl-sn-glycero-3-phospho-(1'-sn-glycero-3'-phosphate) + H2O = a 1,2-diacyl-sn-glycero-3-phospho-(1'-sn-glycerol) + phosphate [RHEA:33751]

Pathway: phosphatidylglycerol biosynthesis (phospholipid metabolism) in Motilimonas pumila.
